# Secondary metabolism > terpenoids > carotenoid biosynthesis > carotenes

Organism: Sorghum bicolor
Source: MapMan bin assignment (PLAZA 5.0)

Secondary metabolism > terpenoids > carotenoid biosynthesis > carotenes > phytoene synthase (PSY) (3):
- LOC110431022 (phytoene synthase, chloroplastic)
- LOC8071502 (phytoene synthase 2, chloroplastic)
- LOC8077239 (phytoene synthase 2, chloroplastic)

Secondary metabolism > terpenoids > carotenoid biosynthesis > carotenes > phytoene desaturase (PDS) (1):
LOC110436156

Secondary metabolism > terpenoids > carotenoid biosynthesis > carotenes > zeta-carotene isomerase (Z-ISO) (1):
LOC110429871

Secondary metabolism > terpenoids > carotenoid biosynthesis > carotenes > zeta-carotene desaturase (ZDS) (1):
LOC8078415

Secondary metabolism > terpenoids > carotenoid biosynthesis > carotenes > lycopene epsilon cyclase (LCY-e) (1):
- LOC8078213 (lycopene epsilon cyclase, chloroplastic)

Secondary metabolism > terpenoids > carotenoid biosynthesis > carotenes > lycopene beta cyclase (LCY-b) (1):
- LOC8077659 (lycopene beta cyclase, chloroplastic)

Secondary metabolism > terpenoids > carotenoid biosynthesis > carotenes > carotenoid isomerase (CrtISO) (1):
LOC8071947

Identifier: 9.1.6.1
Parent bin: Secondary metabolism > terpenoids > carotenoid biosynthesis
Child terms with annotated genes: Secondary metabolism > terpenoids > carotenoid biosynthesis > carotenes > phytoene synthase (PSY) (3); Secondary metabolism > terpenoids > carotenoid biosynthesis > carotenes > phytoene desaturase (PDS) (1); Secondary metabolism > terpenoids > carotenoid biosynthesis > carotenes > zeta-carotene isomerase (Z-ISO) (1); Secondary metabolism > terpenoids > carotenoid biosynthesis > carotenes > zeta-carotene desaturase (ZDS) (1); Secondary metabolism > terpenoids > carotenoid biosynthesis > carotenes > lycopene epsilon cyclase (LCY-e) (1); Secondary metabolism > terpenoids > carotenoid biosynthesis > carotenes > lycopene beta cyclase (LCY-b) (1); Secondary metabolism > terpenoids > carotenoid biosynthesis > carotenes > carotenoid isomerase (CrtISO) (1)
